Hydrogen sulfide biosynthesis in Nonomuraea turkmeniaca

Class: Sulfur metabolism. Proteins placed by automatic annotation (unreviewed entries).

Sub-pathway: sulfite from sulfate
Step 2 of 3: adenylyl-sulfate kinase (EC 2.7.1.25). Genes: cysC (ETD86_14395, A0A5S4FLL2)
  adenosine 5'-phosphosulfate + ATP = 3'-phosphoadenylyl sulfate + ADP + H(+) [RHEA:24152]
